MapMan bin: Amino acid metabolism > aspartate group amino acid biosynthesis > aspartate-derived amino acids > isoleucine > acetolactate synthase complex > catalytic subunit
Species: Cucumis sativus
Database: MapMan bin assignment (MapMan store resource 536)
Identifier: 4.2.2.8.3.1
Parent bin: Amino acid metabolism > aspartate group amino acid biosynthesis > aspartate-derived amino acids > isoleucine > acetolactate synthase complex

Genes assigned to this bin (1):
- csav3_1g000560
